Glyoxylate and dicarboxylate metabolism in Providencia burhodogranariea DSM 19968

Class: Carbohydrate metabolism. Proteins placed by automatic annotation (unreviewed entries).

Member: 2-dehydro-3-deoxy-phosphogluconate aldolase (EC 4.1.2.14). Genes: OOA_08117 (K8WNK6)
  2-dehydro-3-deoxy-6-phospho-D-gluconate = D-glyceraldehyde 3-phosphate + pyruvate [RHEA:17089]
